Isoleucine, leucine, valine biosynthesis in Pseudoclostridium thermosuccinogenes DSM 5807

Genome GCF_002896855.1 (Clostridia); 9 of 11 orthologous groups present.

- IlvB, Acetolactate synthase large subunit (COG0028; EC 2.2.1.6): CDO33_RS15745 (WP_103081022.1, 555 aa), CDO33_RS18740 (WP_103082940.1, 542 aa)
- IlvH, Acetolactate synthase small subunit (COG0440; EC 2.2.1.6): CDO33_RS18735 (WP_103082941.1, 170 aa)
- IlvC, Ketol-acid reductoisomerase (COG0059; EC 1.1.1.86): CDO33_RS18730 (WP_103082952.1, 331 aa)
- IlvD, Dihydroxyacid dehydratase (COG0129; EC 4.2.1.9): CDO33_RS15750 (WP_103081023.1, 554 aa)
- LeuA, Isopropylmalate synthase (COG0119; EC 2.3.3.13): CDO33_RS05200 (WP_161496592.1, 357 aa), CDO33_RS16370 (WP_103079714.1, 459 aa), CDO33_RS18720 (WP_103082943.1, 522 aa), CDO33_RS18725 (WP_103082942.1, 514 aa)
- LeuC, 3-isopropylmalate dehydratase large subunit (COG0065; EC 4.2.1.33): CDO33_RS00835 (WP_103080346.1, 419 aa)
- LeuD, 3-isopropylmalate dehydratase small subunit (COG0066; EC 4.2.1.33): CDO33_RS00840 (WP_103080345.1, 165 aa)
- IlvE, Branched-chain amino acid aminotransferase (COG0115; EC 2.6.1.42): CDO33_RS04705 (WP_103082363.1, 274 aa), CDO33_RS06725 (WP_103080561.1, 356 aa)
- AspB, Alanine aminotransferase (COG0436; EC 2.6.1.2): CDO33_RS05040 (WP_103080869.1, 394 aa), CDO33_RS08145 (WP_103082408.1, 411 aa), CDO33_RS14755 (WP_103081288.1, 389 aa)
Not found in this genome: IlvA (COG1171), TyrB (COG1448)
